A KEGG organism pathway
Organism: Spirosoma linguale (Prokaryotes > Bacteria > Bacteroidota > Spirosoma)
Projected from a reference pathway through KEGG orthologs, so not all of it need apply to this organism.

Genes:
- Slin_2235: short-chain dehydrogenase/reductase SDR [K04708; EC 1.1.1.102]
- Slin_2261: Glucan endo-1,6-beta-glucosidase [K01201; EC 3.2.1.45]

The pathway described above: Cornified envelope formation - Spirosoma linguale
KEGG pathway sli04382
Class: Organismal Systems > Development and regeneration
